Pathway: Styrene degradation - Mycobacterium tuberculosis H37Rv
KEGG pathway mtv00643
Organism: Mycobacterium tuberculosis H37Rv (Prokaryotes > Bacteria > Actinomycetota > Mycobacterium)
Projected from a reference pathway through KEGG orthologs, so not all of it need apply to this organism.
Class: Metabolism > Xenobiotics biodegradation and metabolism

[Reactions]
  Acrylamide => Acrylic acid. Acrylic acid + Ammonia <=> Acrylamide + H2O (R05551, EC 3.5.1.4). Catalysed by amidase: RVBD_1263, RVBD_2363, RVBD_2888c, RVBD_3175, RVBD_3375.
  2-Phenylacetamide => Phenylacetic acid. 2-Phenylacetamide + H2O <=> Phenylacetic acid + Ammonia (R02540, EC 3.5.1.4). Catalysed by amidase: RVBD_1263, RVBD_2363, RVBD_2888c, RVBD_3175, RVBD_3375.

[Compounds on the reference map, across all species]
Fumarate; Acetoacetate; (S)-Lactate; Acrylic acid; Homogentisate; 2-Hydroxy-2,4-pentadienoate; Phenylacetaldehyde; Lactoyl-CoA; Propenoyl-CoA; 4-Maleylacetoacetate; 4-Fumarylacetoacetate; Acrylamide; Acrylonitrile; 2-Phenylacetamide; 3-Hydroxyphenylacetate; 2-Hydroxyphenylacetate; Styrene; Styrene-cis-2,3-dihydrodiol; 3-Vinylcatechol; Phenylacetic acid; 2-Hydroxy-6-oxoocta-2,4,7-trienoate; Phenylacetonitrile; (Z)-Phenylacetaldehyde oxime; (S)-2-Phenyloxirane

[Related pathways]
  Citrate cycle (TCA cycle); Phenylalanine metabolism; Benzoate degradation; Pyruvate metabolism; Propanoate metabolism
